# Protein export - Chlamydia serpentis
KEGG pathway csee03060
Organism: Chlamydia serpentis (Prokaryotes > Bacteria > Chlamydiota > Chlamydia)
The steps and any description are KEGG's general ones. This genome's genes are matched to them by orthology.
Class: Genetic Information Processing > Folding, sorting and degradation

[Genes]
  C10C_0365: signal recognition particle 4.5S RNA [K01983]
  secA (C10C_0811): hypothetical protein,preprotein translocase subunit SecA,Predicted metal-binding protein related to the C-terminal domain of SecA,preprotein translocase, SecA subunit,SecA DEAD-like domain [K03070; EC 7.4.2.8]
  C10C_0055: preprotein translocase subunit SecE [K03073]
  C10C_1038: preprotein translocase subunit SecG [K03075]
  secY (C10C_0593): preprotein translocase subunit SecY [K03076]
  lepB (C10C_0090): Signal peptidase I,signal peptidase I,signal peptidase I,Peptidase S24-like [K03100; EC 3.4.21.89]
  lspA (C10C_0491): Lipoprotein signal peptidase,lipoprotein signal peptidase,signal peptidase II,Signal peptidase (SPase) II [K03101; EC 3.4.23.36]
  ffh (C10C_0095): Fifty-four homolog,signal recognition particle protein,Signal recognition particle GTPase,signal recognition particle protein,SRP54-type protein, GTPase domain [K03106; EC 3.6.5.4]
  ftsY (C10C_0944): fused signal recognition particle receptor [K03110]
  yajC (C10C_0856): preprotein translocase subunit YajC [K03210]
  yidC (C10C_0280): YidC/Oxa1 family membrane protein insertase [K03217]
  secDF (C10C_0522): SecD/SecF fusion protein [K12257]
